Organism: Candidatus Hydrogenosomobacter endosymbioticus, genome GCF_021654655.1 (Alphaproteobacteria); 22 of 26 orthologous groups of one pathway present.

- AlaS, Alanyl-tRNA synthetase (COG0013; EC 6.1.1.7): HYD_RS01645 (WP_236865694.1, 894 aa)
  tRNA(Ala) + L-alanine + ATP = L-alanyl-tRNA(Ala) + AMP + diphosphate
- ArgS, Arginyl-tRNA synthetase (COG0018; EC 6.1.1.19): HYD_RS01560 (WP_236865659.1, 589 aa)
  tRNA(Arg) + L-arginine + ATP = L-arginyl-tRNA(Arg) + AMP + diphosphate
- AspS, Aspartyl-tRNA synthetase (COG0173; EC 6.1.1.12): HYD_RS01280 (WP_236865537.1, 615 aa)
  tRNA(Asp) + L-aspartate + ATP = L-aspartyl-tRNA(Asp) + AMP + diphosphate
- CysS, Cysteinyl-tRNA synthetase (COG0215; EC 6.1.1.16): HYD_RS02285 (WP_236864545.1, 472 aa)
  tRNA(Cys) + L-cysteine + ATP = L-cysteinyl-tRNA(Cys) + AMP + diphosphate
- GatA, Asp-tRNAAsn/Glu-tRNAGln amidotransferase A subunit or related amidase (COG0154; EC 6.3.5.7): HYD_RS02360 (WP_236864558.1, 485 aa)
  L-glutamyl-tRNA(Gln) + L-glutamine + ATP + H2O = L-glutaminyl-tRNA(Gln) + L-glutamate + ADP + phosphate + H(+)
- GatB, Asp-tRNAAsn/Glu-tRNAGln amidotransferase B subunit (COG0064): HYD_RS03330 (WP_236864906.1, 495 aa)
- GatC, Asp-tRNAAsn/Glu-tRNAGln amidotransferase C subunit (COG0721): HYD_RS02365 (WP_236864560.1, 92 aa)
- GlyS, Glycyl-tRNA synthetase beta subunit (COG0751; EC 6.1.1.14): HYD_RS01070 (WP_236865465.1, 728 aa)
  tRNA(Gly) + glycine + ATP = glycyl-tRNA(Gly) + AMP + diphosphate
- GlyQ, Glycyl-tRNA synthetase alpha subunit (COG0752; EC 6.1.1.14): HYD_RS01075 (WP_236865466.1, 300 aa)
  tRNA(Gly) + glycine + ATP = glycyl-tRNA(Gly) + AMP + diphosphate
- HisS, Histidyl-tRNA synthetase (COG0124; EC 6.1.1.21): HYD_RS00945 (WP_236865412.1, 482 aa)
  tRNA(His) + L-histidine + ATP = L-histidyl-tRNA(His) + AMP + diphosphate + H(+)
- IleS, Isoleucyl-tRNA synthetase (COG0060; EC 6.1.1.5): HYD_RS00200 (WP_236865137.1, 956 aa)
  tRNA(Ile) + L-isoleucine + ATP = L-isoleucyl-tRNA(Ile) + AMP + diphosphate
- LeuS, Leucyl-tRNA synthetase (COG0495; EC 6.1.1.4): HYD_RS02945 (WP_236864780.1, 862 aa)
  tRNA(Leu) + L-leucine + ATP = L-leucyl-tRNA(Leu) + AMP + diphosphate
- LysS, Lysyl-tRNA synthetase (class I) (COG1384; EC 6.1.1.6): HYD_RS02550 (WP_236864641.1, 534 aa)
  tRNA(Lys) + L-lysine + ATP = L-lysyl-tRNA(Lys) + AMP + diphosphate
- MetG, Methionyl-tRNA synthetase (COG0143; EC 6.1.1.10): HYD_RS00040 (WP_236865085.1, 568 aa)
  tRNA(Met) + L-methionine + ATP = L-methionyl-tRNA(Met) + AMP + diphosphate
- PheS, Phenylalanyl-tRNA synthetase alpha subunit (COG0016; EC 6.1.1.20): HYD_RS00190 (WP_236865134.1, 342 aa)
  tRNA(Phe) + L-phenylalanine + ATP = L-phenylalanyl-tRNA(Phe) + AMP + diphosphate + H(+)
- PheT, Phenylalanyl-tRNA synthetase beta subunit (COG0072; EC 6.1.1.20): HYD_RS00760 (WP_236865340.1, 811 aa)
  tRNA(Phe) + L-phenylalanine + ATP = L-phenylalanyl-tRNA(Phe) + AMP + diphosphate + H(+)
- ProS, Prolyl-tRNA synthetase (COG0442; EC 6.1.1.15): HYD_RS03705 (WP_236865037.1, 427 aa)
  tRNA(Pro) + L-proline + ATP = L-prolyl-tRNA(Pro) + AMP + diphosphate
- SerS, Seryl-tRNA synthetase (COG0172; EC 6.1.1.11): HYD_RS00525 (WP_236865240.1, 422 aa)
  (1) tRNA(Ser) + L-serine + ATP = L-seryl-tRNA(Ser) + AMP + diphosphate + H(+). (2) tRNA(Sec) + L-serine + ATP = L-seryl-tRNA(Sec) + AMP + diphosphate + H(+)
- TrpS, Tryptophanyl-tRNA synthetase (COG0180; EC 6.1.1.2): HYD_RS00560 (WP_236865252.1, 334 aa)
  tRNA(Trp) + L-tryptophan + ATP = L-tryptophyl-tRNA(Trp) + AMP + diphosphate + H(+)
- TyrS, Tyrosyl-tRNA synthetase (COG0162; EC 6.1.1.1): HYD_RS00060 (WP_236865092.1, 427 aa)
  tRNA(Tyr) + L-tyrosine + ATP = L-tyrosyl-tRNA(Tyr) + AMP + diphosphate + H(+)
- ThrS, Threonyl-tRNA synthetase (COG0441; EC 6.1.1.3): HYD_RS02060 (WP_236864460.1, 651 aa)
  tRNA(Thr) + L-threonine + ATP = L-threonyl-tRNA(Thr) + AMP + diphosphate + H(+)
- ValS, Valyl-tRNA synthetase (COG0525; EC 6.1.1.9): HYD_RS01635 (WP_236865690.1, 926 aa)
  tRNA(Val) + L-valine + ATP = L-valyl-tRNA(Val) + AMP + diphosphate
Not found in this genome: AsnS (COG0017), GRS1 (COG0423), LysU (COG1190), SepRS (COG2024)

Pathway or system: Aminoacyl-tRNA synthetases.
